Asparagine biosynthesis in Lachnoanaerobaculum umeaense DSM 23576

Genome GCF_003589745.1 (Clostridia); 1 of 2 orthologous groups present.

- AsnA, Asparagine synthetase A (COG2502; EC 6.3.1.1): D4A81_RS01125 (WP_111525038.1, 335 aa)
  L-aspartate + NH4(+) + ATP = L-asparagine + AMP + diphosphate + H(+)
Not found in this genome: AsnB (COG0367)
